Chromatin organisation > post-translational histone modification > histone lysine methylation > AOD group histone demethylase activities > lysine-specific demethylase (LDL/KDM1)
Triticum dicoccoides, MapMan bin assignment (PLAZA 5.0)

Identifier: 12.3.3.7.1
Parent bin: Chromatin organisation > post-translational histone modification > histone lysine methylation > AOD group histone demethylase activities

Genes assigned to this bin (6):
- LOC119317961 (lysine-specific histone demethylase 1 homolog 1-like)
- LOC119322518 (lysine-specific histone demethylase 1 homolog 1)
- LOC119330479 (lysine-specific histone demethylase 1 homolog 2-like)
- LOC119338613 (lysine-specific histone demethylase 1 homolog 2-like)
- TRIDC2AG058770
- TRIDC2BG061780
